Butanoate metabolism in Mycobacterium malmesburyense WCM 7299
Subsystem of EMBL GEMs Mycobacterium malmesburyense WCM 7299, a genome-scale metabolic model of Mycobacterium malmesburyense WCM 7299. It holds 3 reactions and 3 genes.
The model file names no subsystems; reactions are grouped by the subsystem or pathway that their identifiers have in BiGG, VMH, KEGG or MetaCyc, so a group may be only a fragment of its pathway.

- NAD+ + R Acetoin => H+ + NADH + Diacetyl in the cytosol. Acetoin dehydrogenase (EC 1.1.1.303), encoded by WP_090345583.1.
- NADP+ + R Acetoin => H+ + NADPH + Diacetyl in the cytosol. Acetoin dehydrogenase, encoded by WP_090345583.1.
- CO2 + H2O <=> H+ + Bicarbonate in the cytosol. HCO3 equilibration reaction (EC 4.2.1.1), encoded by WP_090341004.1 or WP_090345734.1 (can also be spontaneous).